EMBL GEMs Streptomyces specialis type strain GW41 1564: Threonine and Lysine Metabolism
Organism: Streptomyces specialis type strain GW41 1564
13 reactions and 21 genes.
The model file names no subsystems; reactions are grouped by the subsystem or pathway that their identifiers have in BiGG, VMH, KEGG or MetaCyc, so a group may be only a fragment of its pathway.

- L-Aspartate + ATP ⇌ 4-Phospho-L-aspartate + ADP in the cytosol. Aspartate kinase (EC 2.7.2.4), encoded by WP_059010517.1.
- L-Aspartate 4-semialdehyde + NADP+ + Phosphate ⇌ 4-Phospho-L-aspartate + H+ + NADPH in the cytosol. Aspartate-semialdehyde dehydrogenase (EC 1.2.1.11), encoded by WP_059009600.1.
- L-Allo-threonine + NADP+ ⇌ L-2-Amino-3-oxobutanoate + H+ + NADPH in the cytosol. L-allo-threonine dehydrogenase (EC 1.1.1.381), encoded by WP_059005755.1 or WP_059007606.1.
- L-Homoserine + NADP+ ⇌ L-Aspartate 4-semialdehyde + H+ + NADPH in the cytosol. Homoserine dehydrogenase (NADPH) (EC 1.1.1.3), encoded by WP_059012073.1.
- L-Aspartate 4-semialdehyde + Pyruvate → 2,3-Dihydrodipicolinate + H+ + 2 H2O in the cytosol. Dihydrodipicolinate synthase, encoded by WP_059011560.1.
- 2,3-Dihydrodipicolinate + H+ + NADPH → NADP+ + 2,3,4,5-Tetrahydrodipicolinate in the cytosol. Dihydrodipicolinate reductase (NADPH) (EC 1.3.1.26), encoded by WP_059011569.1.
- H2O + Succinyl-CoA + 2,3,4,5-Tetrahydrodipicolinate → CoA + N-Succinyl-2-L-amino-6-oxoheptanedioate in the cytosol. Tetrahydrodipicolinate succinylase (EC 2.3.1.117), encoded by WP_059009352.1.
- 2-Oxoglutarate + N-Succinyl-LL-2,6-diaminoheptanedioate ⇌ L-Glutamate + N-Succinyl-2-L-amino-6-oxoheptanedioate in the cytosol. Succinyldiaminopimelate transaminase (EC 2.6.1.17), encoded by WP_059009985.1 or WP_059013206.1.
- ATP + L-Homoserine → ADP + H+ + O-Phospho-L-homoserine in the cytosol. Homoserine kinase (EC 2.7.1.39), encoded by WP_059012068.1.
- H2O + O-Phospho-L-homoserine → Phosphate + L-Threonine in the cytosol. Threonine synthase (EC 4.2.3.1), encoded by WP_059006177.1 or WP_059012070.1 or WP_079031766.1.
- H2O + N-Succinyl-LL-2,6-diaminoheptanedioate → LL-2,6-Diaminoheptanedioate + Succinate in the cytosol. Succinyl-diaminopimelate desuccinylase (EC 3.5.1.18), encoded by WP_059013208.1 or WP_079031982.1.
- LL-2,6-Diaminoheptanedioate ⇌ Meso-2,6-Diaminoheptanedioate in the cytosol. Diaminopimelate epimerase (EC 5.1.1.7), encoded by WP_059011511.1.
- Meso-2,6-Diaminoheptanedioate + H+ → CO2 + L-Lysine in the cytosol. Diaminopimelate decarboxylase (EC 4.1.1.20), encoded by WP_059005865.1 or WP_059006261.1 or WP_059007209.1 or WP_059012075.1.

Genes: WP_059009600.1, WP_059010517.1, WP_059005755.1, WP_059007606.1, WP_059005865.1, WP_059006261.1, WP_059007209.1, WP_059012075.1, WP_059011511.1, WP_059011569.1, WP_059011560.1, WP_059012073.1, WP_059012068.1, WP_059013208.1, WP_079031982.1, WP_059009985.1, WP_059013206.1, WP_059009352.1, WP_059006177.1, WP_059012070.1, WP_079031766.1